EMBL GEMs Bacillus xerothermodurans ATCC 27380: Aromatic Acid Breakdown
Organism: Bacillus xerothermodurans ATCC 27380
3 reactions and 2 genes.
The model file names no subsystems; reactions are grouped by the subsystem or pathway that their identifiers have in BiGG, VMH, KEGG or MetaCyc, so a group may be only a fragment of its pathway.

1. HPA permease (3HOXPACt2pp)
   H+ [periplasm] + 3 Hydroxyphenylacetic acid [periplasm] → H+ [cytosol] + 3 Hydroxyphenylacetic acid [cytosol]
   Genes: WP_089198722.1

2. HPA monooxygenase (3HPAOX), EC 1.14.14.9
   H+ + NADH + O2 + 3 Hydroxyphenylacetic acid → H2O + NAD+ + 3-4-Dihydroxyphenylacetate  (cytosol)

3. Phenylacetic acid transport via outer membrane porin (PACt1)
   Phenylacetic acid [extracellular space] ⇌ Phenylacetic acid [periplasm]
   Genes: WP_089200492.1

Genes: WP_089198722.1, WP_089200492.1